L-valine biosynthesis in Planococcus glaciei

Class: Amino-acid biosynthesis. Proteins placed by automatic annotation (unreviewed entries).

Sub-pathway: L-valine from pyruvate
Step 1 of 4: acetolactate synthase (EC 2.2.1.6). Genes: ilvN (HF394_07560, A0A1G8KZK9), ilvB (HF394_07555, A0A7H8Q908)
  2 pyruvate + H(+) = (2S)-2-acetolactate + CO2 [RHEA:25249]
Step 2 of 4: ketol-acid reductoisomerase (NADP(+)) (EC 1.1.1.86); ketol-acid reductoisomerase [NAD(P)(+)] (EC 1.1.1.383). Genes: ilvC (HF394_07565, A0A7H8Q8Y1)
  (2R)-2,3-dihydroxy-3-methylbutanoate + NADP(+) = (2S)-2-acetolactate + NADPH + H(+) [RHEA:22068]
  (2R,3R)-2,3-dihydroxy-3-methylpentanoate + NADP(+) = (S)-2-ethyl-2-hydroxy-3-oxobutanoate + NADPH + H(+) [RHEA:13493]
Step 3 of 4: dihydroxy-acid dehydratase (EC 4.2.1.9). Genes: ilvD (HF394_11970, A0A7H8QBJ6)
  (2R,3R)-2,3-dihydroxy-3-methylpentanoate = (S)-3-methyl-2-oxopentanoate + H2O [RHEA:27694]
  (2R)-2,3-dihydroxy-3-methylbutanoate = 3-methyl-2-oxobutanoate + H2O [RHEA:24809]
Step 4 of 4: branched-chain-amino-acid transaminase (EC 2.6.1.42). Genes: HF394_06415 (A0A7H8QF48)
  L-valine + 2-oxoglutarate = 3-methyl-2-oxobutanoate + L-glutamate [RHEA:24813]
  L-leucine + 2-oxoglutarate = 4-methyl-2-oxopentanoate + L-glutamate [RHEA:18321]
  L-isoleucine + 2-oxoglutarate = (S)-3-methyl-2-oxopentanoate + L-glutamate [RHEA:24801]
Step 4 of 4: branched-chain-amino-acid transaminase (EC 2.6.1.42). Genes: ilvE (HF394_07550, A0A7H8Q8X7)
  L-valine + 2-oxoglutarate = 3-methyl-2-oxobutanoate + L-glutamate [RHEA:24813]
  L-isoleucine + 2-oxoglutarate = (S)-3-methyl-2-oxopentanoate + L-glutamate [RHEA:24801]
  L-leucine + 2-oxoglutarate = 4-methyl-2-oxopentanoate + L-glutamate [RHEA:18321]
